Pyridoxal 5'-phosphate salvage in Paraburkholderia acidisoli

Class: Cofactor metabolism. Proteins placed by automatic annotation (unreviewed entries).

Sub-pathway: pyridoxal 5'-phosphate from pyridoxal
Step 1 of 1: pyridoxal kinase (EC 2.7.1.35). Genes: pdxY (FAZ98_08540, A0A7Z2JG35)
  pyridoxal + ATP = pyridoxal 5'-phosphate + ADP + H(+) [RHEA:10224]

Sub-pathway: pyridoxal 5'-phosphate from pyridoxine 5'-phosphate
Step 1 of 1: pyridoxal 5'-phosphate synthase (EC 1.4.3.5). Genes: pdxH (FAZ98_02590, A0A7Z2GF90)
  pyridoxine 5'-phosphate + O2 = pyridoxal 5'-phosphate + H2O2 [RHEA:15149]
  pyridoxamine 5'-phosphate + O2 + H2O = pyridoxal 5'-phosphate + H2O2 + NH4(+) [RHEA:15817]
